# Predicted complex DOLK-KCNA3-KCNA5-KCNA6 and others
Organism: Homo sapiens
Complex Portal accession: CPX-10748

Components:
1. KCNA6 (Potassium voltage-gated channel subfamily A member 6, UniProt P17658)
2. KCNA3 (Potassium voltage-gated channel subfamily A member 3, UniProt P22001)
3. KCNA5 (Potassium voltage-gated channel subfamily A member 5, UniProt P22460)
4. VAT1 (NADPH-dependent quinone oxidoreductase VAT1, UniProt Q99536)
5. DOLK (Dolichol kinase, UniProt Q9UPQ8)

hu.MAP: huMAP3_09697.1
Evidence: machine learning method evidence used in automatic assertion (ECO:0008004)